Purine salvage in Paracrocinitomix mangrovi GM2-3-6-6

Genome GCF_019740355.2 (Bacteroidota); 2 of 5 orthologous groups present.

- XapA, Purine nucleoside phosphorylase (COG0005; EC 2.4.2.1): K6119_RS01220 (WP_221834369.1, 270 aa)
- Apt, Adenine/guanine phosphoribosyltransferases (COG0503; EC 2.4.2.7): K6119_RS14895 (WP_221832967.1, 177 aa)
Not found in this genome: DeoD (COG0813), HptA (COG0634), Hpt1 (COG2236)
